Coumarin biosynthesis (via 2-coumarate)

Organism: Juglans regia
Source: Plant Reactome R-JRE-1119284; GO: coumarin biosynthetic process (GO:0009805)

Inferred computationally, by protein orthology, from the curated rice pathway; names of forms and residue numbers follow that pathway's proteins.

Parent pathway: Secondary metabolism

Steps:

Step 1: coumarinic acid-beta-D-glucoside+H2O->coumarinate+beta-D-glucose
Inputs: coumarinic acid-beta-D-glucoside + H2O
Outputs: coumarinate + beta-D-glucose
Compartment: cytosol
Enzyme or catalyst: LOC108997937, beta-glucosidase activity (EC 3.2.1.21)
Where:
  coumarinic acid-beta-D-glucoside = 2-(beta-D-glucosyloxy)-cis-cinnamic acid
  coumarinate = 2-(beta-D-glucosyloxy)-cis-cinnamate
  beta-D-glucose = D-glucopyranose

Members (1): LOC108997937